Valine, leucine and isoleucine degradation in Edaphobacter aggregans DSM 19364
Subsystem of EMBL GEMs Edaphobacter aggregans DSM 19364, a genome-scale metabolic model of Edaphobacter aggregans DSM 19364. It holds 5 reactions and 3 genes.
The model file names no subsystems; reactions are grouped by the subsystem or pathway that their identifiers have in BiGG, VMH, KEGG or MetaCyc, so a group may be only a fragment of its pathway.

1. 3-hydroxyacyl-CoA dehydratase (3-hydroxyisobutyryl-CoA) (mitochondria) (ECOAH12), EC 4.2.1.17
   H2O + 2-Methylprop-2-enoyl-CoA → (S)-3-Hydroxyisobutyryl-CoA  (cytosol)

2. 2 Methylprop 2 enoyl CoA  2 Methylbut 2 enoyl CoA (ECOAH9ir), EC 4.2.1.17
   H2O + Trans-2-Methylbut-2-enoyl-CoA ⇌ (S)-3-Hydroxy-2-methylbutyryl-CoA  (cytosol)

3. 3 hydroxyacyl CoA dehydrogenase  2 Methylacetoacetyl CoA (HACD9), EC 1.1.1.35
   NAD+ + (S)-3-Hydroxy-2-methylbutyryl-CoA ⇌ H+ + NADH + 2-Methyl-3-acetoacetyl-CoA  (cytosol)
   Genes: WP_035348491.1

4. 2-Methylacetyl-CoA thiolase (MACCOAT), EC 2.3.1.9
   CoA + 2-Methyl-3-acetoacetyl-CoA → Acetyl-CoA + Propanoyl-CoA  (cytosol)
   Genes: WP_035348489.1 or WP_035352210.1

5. 2-oxoisovalerate dehydrogenase (acylating; 3-methyl-2-oxopentanoate) (OIVD3), EC 1.2.1.25
   (S)-3-Methyl-2-oxopentanoate + CoA + NAD+ → CO2 + NADH + 2-Methylbutanoyl-CoA  (cytosol)

Genes: WP_035348491.1, WP_035348489.1, WP_035352210.1